One subsystem of EMBL GEMs Novosphingobium rosa NBRC 15208, a genome-scale metabolic model of Novosphingobium rosa NBRC 15208: 18 reactions and 22 genes.
The model file names no subsystems; reactions are grouped by the subsystem or pathway that their identifiers have in BiGG, VMH, KEGG or MetaCyc, so a group may be only a fragment of its pathway.

1. 3-hydroxyisobutyryl-CoA hydrolase, EC 3.1.2.4
   H2O + (S)-3-Hydroxyisobutyryl-CoA => CoA + H+ + 3-Hydroxy-2-methylpropanoate  (cytosol)

2. 3-hydroxyisobutyrate dehydrogenase, EC 1.1.1.35
   NAD+ + 3-Hydroxy-2-methylpropanoate => H+ + NADH + (S)-Methylmalonate semialdehyde  (cytosol)
   Genes: WP_068086729.1 or WP_068090624.1

3. Acetolactate synthase, EC 2.2.1.6
   H+ + 2 Pyruvate => (S)-2-Acetolactate + CO2  (cytosol)
   Genes: WP_068081683.1 and WP_068081827.1

4. Ketol-acid reductoisomerase (2,3-dihydroxy-3-methylbutanoate), EC 1.1.1.86
   (R)-2,3-Dihydroxy-3-methylbutanoate + NADP+ <=> (S)-2-Acetolactate + H+ + NADPH  (cytosol)
   Genes: WP_068081680.1

5. Acyl CoA dehydrogenase  isobutyryl CoA, EC 1.3.99.2
   O2 + 2 Isobutyryl-CoA => 2 H2O + 2 2-Methylprop-2-enoyl-CoA  (cytosol)
   Genes: WP_068084635.1 or WP_068086617.1

6. Dihydroxy-acid dehydratase (2,3-dihydroxy-3-methylbutanoate), EC 4.2.1.9
   (R)-2,3-Dihydroxy-3-methylbutanoate => 3-Methyl-2-oxobutanoate + H2O  (cytosol)
   Genes: WP_068080439.1 or WP_068082455.1 or WP_068086260.1 or WP_068093603.1 or WP_084454776.1

7. 2-isopropylmalate synthase, EC 2.3.3.13
   3-Methyl-2-oxobutanoate + Acetyl-CoA + H2O => 3-Carboxy-3-hydroxy-4-methylpentanoate + CoA + H+  (cytosol)
   Genes: WP_068081674.1

8. 2-isopropylmalate hydratase, EC 4.2.1.33
   2-Isopropylmaleate + H2O <=> 3-Carboxy-3-hydroxy-4-methylpentanoate  (cytosol)
   Genes: WP_068088367.1 or (WP_068086017.1 and WP_068088367.1) or (WP_068088367.1 and WP_068088369.1)

9. Valine transaminase, EC 2.6.1.6
   2-Oxoglutarate + L-Valine <=> 3-Methyl-2-oxobutanoate + L-Glutamate  (cytosol)
   Genes: WP_068081399.1

10. Isoleucine transaminase, EC 2.6.1.42
   2-Oxoglutarate + L-Isoleucine <=> (S)-3-Methyl-2-oxopentanoate + L-Glutamate  (cytosol)
   Genes: WP_068081399.1

11. Leucine transaminase, EC 2.6.1.67
   2-Oxoglutarate + L-Leucine <=> 4-Methyl-2-oxopentanoate + L-Glutamate  (cytosol)
   Genes: WP_068081399.1

12. 3-isopropylmalate dehydrogenase, EC 1.1.1.85
   3-Carboxy-2-hydroxy-4-methylpentanoate + NAD+ => 3-Carboxy-4-methyl-2-oxopentanoate + H+ + NADH  (cytosol)
   Genes: WP_068091221.1 or WP_068093987.1

13. 2-Oxo-4-methyl-3-carboxypentanoate decarboxylation, EC 1.1.1.85
   3-Carboxy-4-methyl-2-oxopentanoate + H+ => 4-Methyl-2-oxopentanoate + CO2  (cytosol)
   Genes: WP_068093987.1 (can also be spontaneous)

14. 3-isopropylmalate dehydratase, EC 4.2.1.33
   3-Carboxy-2-hydroxy-4-methylpentanoate <=> 2-Isopropylmaleate + H2O  (cytosol)
   Genes: WP_068088367.1 or (WP_068086017.1 and WP_068088367.1) or (WP_068088367.1 and WP_068088369.1)

15. L-threonine deaminase, EC 4.3.1.19
   L-Threonine => 2-Oxobutanoate + Ammonium  (cytosol)
   Genes: WP_068081128.1 or WP_068090645.1 or WP_068091164.1

16. 2-aceto-2-hydroxybutanoate synthase, EC 2.2.1.6
   2-Oxobutanoate + H+ + Pyruvate => (S)-2-Aceto-2-hydroxybutanoate + CO2  (cytosol)
   Genes: WP_068081683.1 and WP_068081827.1

17. Ketol-acid reductoisomerase (2-Acetolactate), EC 1.1.1.86
   (S)-2-Aceto-2-hydroxybutanoate + H+ + NADPH <=> (R)-2,3-Dihydroxy-3-methylpentanoate + NADP+  (cytosol)
   Genes: WP_068081680.1

18. Dihydroxy-acid dehydratase (2,3-dihydroxy-3-methylpentanoate), EC 4.2.1.9
   (R)-2,3-Dihydroxy-3-methylpentanoate => (S)-3-Methyl-2-oxopentanoate + H2O  (cytosol)
   Genes: WP_068080439.1 or WP_068082455.1 or WP_068086260.1 or WP_068093603.1 or WP_084454776.1

Genes: WP_068081683.1, WP_068081827.1, WP_068084635.1, WP_068086617.1, WP_068080439.1, WP_068082455.1, WP_068086260.1, WP_068093603.1, WP_084454776.1, WP_068086729.1, WP_068090624.1, WP_068081399.1, WP_068091221.1, WP_068093987.1, WP_068088367.1, WP_068086017.1, WP_068088369.1, WP_068081674.1, WP_068081680.1, WP_068081128.1, WP_068090645.1, WP_068091164.1

Subsystem: Valine, leucine, and isoleucine metabolism